L-methionine biosynthesis via de novo pathway in Chthonomonas calidirosea T49

Class: Amino-acid biosynthesis. Proteins placed by automatic annotation (unreviewed entries).

Sub-pathway: L-homoserine from L-aspartate
Step 1 of 3: aspartate kinase (EC 2.7.2.4). Genes: CCALI_00510 (S0EX31)
  L-aspartate + ATP = 4-phospho-L-aspartate + ADP [RHEA:23776]
Step 2 of 3: aspartate-semialdehyde dehydrogenase (EC 1.2.1.11). Genes: asd (CCALI_02467, S0EWX7)
  L-aspartate 4-semialdehyde + phosphate + NADP(+) = 4-phospho-L-aspartate + NADPH + H(+) [RHEA:24284]
Step 3 of 3: homoserine dehydrogenase (EC 1.1.1.3). Genes: CCALI_00887 (S0EY13)
  L-homoserine + NADP(+) = L-aspartate 4-semialdehyde + NADPH + H(+) [RHEA:15761]

Sub-pathway: L-methionine from L-homocysteine (MetH route)
Step 1 of 1: methionine synthase (EC 2.1.1.13). Genes: CCALI_00440 (S0ET80)
  (6S)-5-methyl-5,6,7,8-tetrahydrofolate + L-homocysteine = (6S)-5,6,7,8-tetrahydrofolate + L-methionine [RHEA:11172]
